EMBL GEMs Brevibacillus laterosporus LMG 15441: Tyrosine, Tryptophan, and Phenylalanine Metabolism
Organism: Brevibacillus laterosporus LMG 15441
19 reactions and 25 genes.
The model file names no subsystems; reactions are grouped by the subsystem or pathway that their identifiers have in BiGG, VMH, KEGG or MetaCyc, so a group may be only a fragment of its pathway.

- D-Erythrose 4-phosphate + H2O + Phosphoenolpyruvate → 2-Dehydro-3-deoxy-D-arabino-heptonate 7-phosphate + Phosphate in the cytosol. 3-deoxy-D-arabino-heptulosonate 7-phosphate synthetase (EC 2.5.1.54), encoded by WP_003334834.1.
- 2-Dehydro-3-deoxy-D-arabino-heptonate 7-phosphate → 3-Dehydroquinate + Phosphate in the cytosol. 3-dehydroquinate synthase (EC 4.2.3.4), encoded by WP_003338560.1.
- 3-Dehydroquinate → 3-Dehydroshikimate + H2O in the cytosol. 3-dehydroquinate dehydratase, irreversible (EC 4.2.1.10), encoded by WP_003337914.1.
- 3-Dehydroshikimate + H+ + NADPH ⇌ NADP+ + Shikimate in the cytosol. Shikimate dehydrogenase (EC 1.1.1.282), encoded by WP_041751987.1.
- ATP + Shikimate → ADP + H+ + Shikimate 5-phosphate in the cytosol. Shikimate kinase (EC 2.7.1.71), encoded by WP_003337993.1.
- Phosphoenolpyruvate + Shikimate 5-phosphate ⇌ 5-O-(1-Carboxyvinyl)-3-phosphoshikimate + Phosphate in the cytosol. 3-phosphoshikimate 1-carboxyvinyltransferase (EC 2.5.1.19), encoded by WP_003338572.1.
- 5-O-(1-Carboxyvinyl)-3-phosphoshikimate → Chorismate + Phosphate in the cytosol. Chorismate synthase (EC 4.2.3.5), encoded by WP_003338559.1.
- Chorismate + L-Glutamine → Anthranilate + L-Glutamate + H+ + Pyruvate in the cytosol. Anthranilate synthase (EC 4.1.3.27), encoded by WP_003336197.1 or WP_003338278.1 or (WP_003333846.1 and WP_003338562.1) or (WP_003336197.1 and WP_003338562.1).
- Anthranilate + 5-Phospho-alpha-D-ribose 1-diphosphate → Diphosphate + N-(5-Phospho-D-ribosyl)anthranilate in the cytosol. Anthranilate phosphoribosyltransferase (EC 2.4.2.18), encoded by WP_003336197.1 or WP_003338564.1.
- N-(5-Phospho-D-ribosyl)anthranilate → 1-(2-Carboxyphenylamino)-1-deoxy-D-ribulose 5-phosphate in the cytosol. Phosphoribosylanthranilate isomerase (irreversible) (EC 5.3.1.24), encoded by WP_003338566.1.
- 1-(2-Carboxyphenylamino)-1-deoxy-D-ribulose 5-phosphate + H+ → C'-(3-Indolyl)-glycerol 3-phosphate + CO2 + H2O in the cytosol. Indole-3-glycerol-phosphate synthase (EC 4.1.1.48), encoded by WP_003338565.1.
- C'-(3-Indolyl)-glycerol 3-phosphate + L-Serine → Glyceraldehyde 3-phosphate + H2O + L-Tryptophan in the cytosol. Tryptophan synthase (indoleglycerol phosphate) (EC 4.2.1.20), encoded by WP_003338567.1 and WP_003338568.1.
- C'-(3-Indolyl)-glycerol 3-phosphate → Glyceraldehyde 3-phosphate + Indole in the cytosol. Tryptophan synthase (indoleglycerol phosphate) (EC 4.2.1.20), encoded by WP_003338568.1.
- Indole + L-Serine → H2O + L-Tryptophan in the cytosol. Tryptophan synthase (indole) (EC 4.2.1.20), encoded by WP_003338567.1.
- 2-Oxoglutarate + L-Phenylalanine ⇌ L-Glutamate + Phenylpyruvate in the cytosol. Phenylalanine transaminase (EC 2.6.1.9), encoded by WP_003334365.1 or WP_003335766.1 or WP_003336497.1 or WP_003338569.1 or WP_003338806.1.
- 2-Oxoglutarate + L-Tyrosine ⇌ 3-(4-Hydroxyphenyl)pyruvate + L-Glutamate in the cytosol. Tyrosine transaminase (EC 2.6.1.1, 2.6.1.5, 2.6.1.57), encoded by WP_003334365.1 or WP_003335766.1 or WP_003336497.1 or WP_003338569.1 or WP_003338806.1.
- Chorismate → Prephenate in the cytosol. Chorismate mutase (EC 5.4.99.5), encoded by WP_003334834.1 or WP_003338373.1 or WP_003338561.1.
- NAD+ + Prephenate → 3-(4-Hydroxyphenyl)pyruvate + CO2 + NADH in the cytosol. Prephenate dehydrogenase (EC 1.3.1.12), encoded by WP_003338570.1.
- H+ + Prephenate → CO2 + H2O + Phenylpyruvate in the cytosol. Prephenate dehydratase (EC 4.2.1.91), encoded by WP_003338367.1.

Genes: WP_003336197.1, WP_003338564.1, WP_003338278.1, WP_003333846.1, WP_003338562.1, WP_003334834.1, WP_003338373.1, WP_003338561.1, WP_003338559.1, WP_003338560.1, WP_003337914.1, WP_003338565.1, WP_003334365.1, WP_003335766.1, WP_003336497.1, WP_003338569.1, WP_003338806.1, WP_003338570.1, WP_003338367.1, WP_003338566.1, WP_003338572.1, WP_041751987.1, WP_003337993.1, WP_003338567.1, WP_003338568.1